Organism: Hyphomicrobium album. Proteins placed by automatic annotation (unreviewed entries).

Sub-pathway: 5-aminolevulinate from glycine
Step 1 of 1: 5-aminolevulinate synthase (EC 2.3.1.37). Genes: hemA (GIW81_10395, A0A6I3KLC3), hemA (GIW81_16985, A0A6I3KQV9)
  succinyl-CoA + glycine + H(+) = 5-aminolevulinate + CO2 + CoA [RHEA:12921]

Sub-pathway: coproporphyrinogen-III from 5-aminolevulinate
Step 1 of 4: porphobilinogen synthase (EC 4.2.1.24). Genes: hemB (GIW81_16960, A0A6I3KQD6)
  2 5-aminolevulinate = porphobilinogen + 2 H2O + H(+) [RHEA:24064]
Step 2 of 4: hydroxymethylbilane synthase (EC 2.5.1.61). Genes: hemC (GIW81_10265, A0A6I3KGE7)
  4 porphobilinogen + H2O = hydroxymethylbilane + 4 NH4(+) [RHEA:13185]
Step 4 of 4: uroporphyrinogen decarboxylase (EC 4.1.1.37). Genes: hemE (GIW81_11445, A0A6I3KGZ5)
  uroporphyrinogen III + 4 H(+) = coproporphyrinogen III + 4 CO2 [RHEA:19865]

Sub-pathway: protoporphyrinogen-IX from coproporphyrinogen-III (AdoMet route)
Step 1 of 1: coproporphyrinogen dehydrogenase (EC 1.3.98.3). Genes: hemN (GIW81_00135, A0A6I3KIY1)
  coproporphyrinogen III + 2 S-adenosyl-L-methionine = protoporphyrinogen IX + 2 5'-deoxyadenosine + 2 L-methionine + 2 CO2 [RHEA:15425]

Sub-pathway: protoporphyrinogen-IX from coproporphyrinogen-III (O2 route)
Step 1 of 1: coproporphyrinogen oxidase (EC 1.3.3.3). Genes: hemF (GIW81_14960, A0A6I3KPQ5)
  coproporphyrinogen III + O2 + 2 H(+) = protoporphyrinogen IX + 2 CO2 + 2 H2O [RHEA:18257]

Sub-pathway: protoporphyrin-IX from protoporphyrinogen-IX
Step 1 of 1. Genes: hemJ (GIW81_11450, A0A6I3KM89)
  protoporphyrinogen IX + 3 A = protoporphyrin IX + 3 AH2 [RHEA:62000]

Pathway: protoporphyrin-IX biosynthesis (porphyrin-containing compound metabolism) in Hyphomicrobium album.
